A KEGG organism pathway
Organism: Actinoalloteichus caeruleus (Prokaryotes > Bacteria > Actinomycetota > Actinoalloteichus)
Derived from the reference map by orthology, which does not show that the pathway is active here.
Only part of this genome's gene assignments is listed here.

[Interactions and regulation (reference wiring, genes placed by orthology)]
Cobamide coenzyme binds meaB.

[Genes]
metH (ACOJVX_15290): 5-methyltetrahydrofolate--homocysteine methyltransferase [K00548; EC 2.1.1.13]
meaB (ACOJVX_20180): GTPase [K07588; EC 3.6.5.-]

The pathway described above: Cobalamin transport and metabolism - Actinoalloteichus caeruleus
KEGG pathway acau04980
Class: Organismal Systems > Digestive system
